Pathway: Aminobenzoate degradation - Pectobacterium carotovorum subsp. carotovorum PCC21
KEGG pathway pcc00627
Organism: Pectobacterium carotovorum subsp. carotovorum PCC21 (Prokaryotes > Bacteria > Enterobacteria > Pectobacterium)
Genes are placed on KEGG's reference pathway by orthology. The organism may not use every step.
Class: Metabolism > Xenobiotics biodegradation and metabolism

## Reactions
- Benzoyl phosphate => Benzoate. Benzoyl phosphate + H2O <=> Benzoate + Orthophosphate (R01421, EC 3.6.1.7). Catalysed by acylphosphatase: PCC21_026440.
- Phenol => 4-Hydroxybenzoate. 4-Hydroxybenzoate <=> Phenol + CO2 (R01238, EC 4.1.1.61). Catalysed by flavin prenyltransferase: PCC21_028610.
